# RNA biosynthesis > transcriptional regulation > AP2/ERF  transcription factor superfamily > transcription factor (AP2-RAV)

Organism: Triticum dicoccoides
Source: MapMan bin assignment (PLAZA 5.0)

Genes assigned to this bin (15):
TRIDC3AG038870, TRIDC5AG070830, TRIDC1BG062640, TRIDC1AG054700, TRIDC3BG008320, TRIDC3AG006200, TRIDC4BG054720, TRIDC1BG062620, TRIDC1AG054710, LOC119289963, TRIDC4BG054730, LOC119266852, TRIDC1BG062600, TRIDC3BG008350, TRIDC5AG070840

Identifier: 15.5.7.5
Parent bin: RNA biosynthesis > transcriptional regulation > AP2/ERF  transcription factor superfamily
